EMBL GEMs Kurthia huakuii LAM0618: Purine and Pyrimidine Biosynthesis
Organism: Kurthia huakuii LAM0618
19 reactions and 22 genes.
The model file names no subsystems; reactions are grouped by the subsystem or pathway that their identifiers have in BiGG, VMH, KEGG or MetaCyc, so a group may be only a fragment of its pathway.

1. Aspartate carbamoyltransferase (ASPCT), EC 2.1.3.2
   L-Aspartate + Carbamoyl phosphate → N-Carbamoyl-L-aspartate + H+ + Phosphate  (cytosol)
   Genes: WP_029498165.1

2. Dihydroorotase (DHORTS), EC 3.5.2.3
   (S)-Dihydroorotate + H2O ⇌ N-Carbamoyl-L-aspartate + H+  (cytosol)
   Genes: WP_029498166.1

3. CTP synthase (glutamine) (CTPS2), EC 6.3.4.2
   ATP + L-Glutamine + H2O + UTP → ADP + CTP + L-Glutamate + 2 H+ + Phosphate  (cytosol)
   Genes: WP_029497799.1

4. Dihydoorotic acid dehydrogenase  irreversible (DHORDi), EC 1.3.99.11
   (S)-Dihydroorotate + O2 → Hydrogen peroxide + Orotate  (cytosol)
   Genes: WP_029498169.1 and WP_051392418.1

5. Orotate phosphoribosyltransferase (ORPT), EC 2.4.2.10
   Orotidine 5'-phosphate + Diphosphate ⇌ Orotate + 5-Phospho-alpha-D-ribose 1-diphosphate  (cytosol)
   Genes: WP_029498172.1

6. Glutamine phosphoribosyldiphosphate amidotransferase (GLUPRT), EC 2.4.2.14
   L-Glutamine + H2O + 5-Phospho-alpha-D-ribose 1-diphosphate → L-Glutamate + Diphosphate + 5-Phospho-beta-D-ribosylamine  (cytosol)
   Genes: WP_029500771.1

7. Phosphoribosylglycinamide synthase (PRAGSr), EC 6.3.4.13
   ATP + Glycine + 5-Phospho-beta-D-ribosylamine ⇌ ADP + N1-(5-Phospho-D-ribosyl)glycinamide + H+ + Phosphate  (cytosol)
   Genes: WP_029500775.1

8. Phosphoribosylglycinamide formyltransferase (GARFT), EC 2.1.2.2
   10-Formyltetrahydrofolate + N1-(5-Phospho-D-ribosyl)glycinamide ⇌ N2-Formyl-N1-(5-phospho-D-ribosyl)glycinamide + H+ + 5,6,7,8-Tetrahydrofolate  (cytosol)
   Genes: WP_029500773.1

9. Phosphoribosylformylglycinamidine synthase (PRFGS), EC 6.3.5.3
   ATP + N2-Formyl-N1-(5-phospho-D-ribosyl)glycinamide + L-Glutamine + H2O → ADP + 2-(Formamido)-N1-(5-phospho-D-ribosyl)acetamidine + L-Glutamate + H+ + Phosphate  (cytosol)
   Genes: WP_029500558.1

10. Phosphoribosylaminoimidazolecarboxamide formyltransferase (AICART), EC 2.1.2.3
   10-Formyltetrahydrofolate + 5-Amino-1-(5-Phospho-D-ribosyl)imidazole-4-carboxamide ⇌ 5-Formamido-1-(5-phospho-D-ribosyl)imidazole-4-carboxamide + 5,6,7,8-Tetrahydrofolate  (cytosol)
   Genes: WP_029500774.1

11. Orotidine-5'-phosphate decarboxylase (OMPDC), EC 4.1.1.23
   H+ + Orotidine 5'-phosphate → CO2 + UMP  (cytosol)
   Genes: WP_029498171.1

12. Phosphoribosylaminoimidazolesuccinocarboxamide synthase (PRASCSi), EC 6.3.2.6
   5-amino-1-(5-phospho-D-ribosyl)imidazole-4-carboxylate + L-Aspartate + ATP → (S)-2-[5-Amino-1-(5-phospho-D-ribosyl)imidazole-4-carboxamido]succinate + ADP + H+ + Phosphate  (cytosol)
   Genes: WP_029498480.1 or WP_029500767.1

13. Adenylosuccinate lyase (ADSL2r), EC 4.3.2.2
   (S)-2-[5-Amino-1-(5-phospho-D-ribosyl)imidazole-4-carboxamido]succinate ⇌ 5-Amino-1-(5-Phospho-D-ribosyl)imidazole-4-carboxamide + Fumarate  (cytosol)
   Genes: WP_029500766.1

14. Adenylsuccinate lyase (ADSL1r), EC 4.3.2.2
   N6-(1,2-Dicarboxyethyl)-AMP ⇌ AMP + Fumarate  (cytosol)
   Genes: WP_029500766.1

15. Adenylosuccinate synthase (ADSS), EC 6.3.4.4
   L-Aspartate + GTP + IMP → N6-(1,2-Dicarboxyethyl)-AMP + GDP + 2 H+ + Phosphate  (cytosol)
   Genes: WP_029500688.1

16. Guanylate kinase  GMPdATP (GK2), EC 2.7.4.8
   DATP + GMP ⇌ DADP + GDP  (cytosol)
   Genes: WP_029498177.1

17. GMP reductase (GMPR), EC 1.7.1.7
   GMP + 2 H+ + NADPH → IMP + NADP+ + Ammonium  (cytosol)
   Genes: WP_029500658.1

18. IMP dehydrogenase (IMPD), EC 1.1.1.205
   H2O + IMP + NAD+ → H+ + NADH + Xanthosine 5'-phosphate  (cytosol)
   Genes: WP_029498919.1 or WP_029500513.1 or WP_029501116.1

19. GMP synthase (GMPS2), EC 6.3.5.2
   ATP + L-Glutamine + H2O + Xanthosine 5'-phosphate → AMP + L-Glutamate + GMP + 2 H+ + Diphosphate  (cytosol)
   Genes: WP_029500753.1

Genes: WP_029500766.1, WP_029500688.1, WP_029500774.1, WP_029498165.1, WP_029497799.1, WP_029498169.1, WP_051392418.1, WP_029498166.1, WP_029500773.1, WP_029498177.1, WP_029500771.1, WP_029500658.1, WP_029500753.1, WP_029498919.1, WP_029500513.1, WP_029501116.1, WP_029498171.1, WP_029498172.1, WP_029500775.1, WP_029498480.1, WP_029500767.1, WP_029500558.1